Protein biosynthesis > organelle machinery > plastidial ribosome > small ribosomal subunit proteome > component psRPS11
Hordeum vulgare, MapMan bin assignment (PLAZA 5.0)

Identifier: 17.7.2.2.11
Parent bin: Protein biosynthesis > organelle machinery > plastidial ribosome > small ribosomal subunit proteome

Genes assigned to this bin (1):
- Horvu_MOREX_Un01G104100
